Organism: Physcomitrium patens
Source: MapMan bin assignment (MapMan store resource 542)

Genes assigned to this bin (4):
pp3c10_25720v3.1, pp3c13_13680v3.1, pp3c3_17230v3.1, pp3c20_23380v3.1

MapMan bin: Coenzyme metabolism > NAD/NADP biosynthesis > nicotinamide/nicotinate mononucleotide adenylyltransferase
Identifier: 7.9.3
Parent bin: Coenzyme metabolism > NAD/NADP biosynthesis
